Cholesterol biosynthesis III (via desmosterol)

Organism: Oryza minuta
Source: Plant Reactome R-OMI-1119439; GO: obsolete cholesterol biosynthetic process via desmosterol (GO:0033489)

Inferred computationally, by protein orthology, from the curated rice pathway; names of forms and residue numbers follow that pathway's proteins.

Parent pathway: Fatty acid and lipid metabolism

Steps, following the curated links (steps without a link are placed after those that make their inputs):

Step 1. 4,4-dimethyl-5alpha-cholesta-8,24-dien-3-beta-ol+NAD(P)H+O2->4alpha-hydroxymethyl-4beta-methyl-5alpha-cholesta-8,24-dien-3beta-ol+NAD(P)++H2O
Equation: 4,4-dimethyl-5alpha-cholesta-8,24-dien-3-beta-ol + NAD(P)H + O2 → 4alpha-hydroxymethyl-4beta-methyl-5alpha-cholesta-8,24-dien-3beta-ol + NAD(P)+ + H2O
Takes place in: cytosol
Where:
  NAD(P)H = any of NADH, NADPH
  NAD(P)+ = any of NAD+, NADP+
Next: step 2

Step 2. 4alpha-hydroxymethyl-4beta-methyl-5alpha-cholesta-8,24-dien-3beta-ol+NAD(P)H+O2->4alpha-formyl-4beta-methyl-5alpha-cholesta-8,24-dien-3beta-ol+NAD(P)++H2O
Equation: 4alpha-hydroxymethyl-4beta-methyl-5alpha-cholesta-8,24-dien-3beta-ol + O2 + NAD(P)H → 4alpha-formyl-4beta-methyl-5alpha-cholesta-8,24-dien-3beta-ol + NAD(P)+ + 2 H2O
Takes place in: cytosol
Next: step 3

Step 3. 4alpha-formyl-4beta-methyl-5alpha-cholesta-8,24-dien-3beta-ol+NAD(P)H+O2->4alpha-carboxy-4beta-methyl-5alpha-cholesta-8,24-dien-3beta-ol+NAD(P)++H2O
Equation: 4alpha-formyl-4beta-methyl-5alpha-cholesta-8,24-dien-3beta-ol + NAD(P)H + O2 → 4alpha-carboxy-4beta-methyl-5alpha-cholesta-8,24-dien-3beta-ol + NAD(P)+ + H2O
Takes place in: cytosol
Enzyme or catalyst: MiLcomp135829_c0_seq1, C-4 methylsterol oxidase activity (EC 1.14.18.9)

Step 4. 4-alpha-methyl zymosterol+NAD(P)H+O2->4alpha-hydroxymethyl-5alpha-cholesta-8,24-dien-3beta-ol+NAD(P)++H2O
Equation: 4-alpha-methyl zymosterol + NAD(P)H + O2 → 4alpha-hydroxymethyl-5alpha-cholesta-8,24-dien-3beta-ol + NAD(P)+ + H2O
Takes place in: cytosol
Next: step 5

Step 5. 4alpha-hydroxymethyl-5alpha-cholesta-8,24-dien-3beta-ol+NAD(P)H+O2->4alpha-formyl-5alpha-cholesta-8,24-dien-3beta-ol+NAD(P)++H2O
Equation: 4alpha-hydroxymethyl-5alpha-cholesta-8,24-dien-3beta-ol + NAD(P)H + O2 → 4alpha-formyl-5alpha-cholesta-8,24-dien-3beta-ol + NAD(P)+ + 2 H2O
Takes place in: cytosol
Next: step 6

Step 6. 4alpha-formyl-5alpha-cholesta-8,24-dien-3beta-ol+NAD(P)H+O2->4alpha-carboxy-5alpha-cholesta-8,24-dien-3beta-ol+NAD(P)++H2O
Equation: 4alpha-formyl-5alpha-cholesta-8,24-dien-3beta-ol + NAD(P)H + O2 → 4alpha-carboxy-5alpha-cholesta-8,24-dien-3beta-ol + NAD(P)+ + H2O
Takes place in: cytosol

Step 7. Farnesyl-diphosphate farnesyltransferase
Equation: FAPP → PPi + PSQPP
Takes place in: cytosol
Enzyme or catalyst: Homologues of squalene synthetase (LOC_OS07G10130.1), obsolete farnesyl-diphosphate farnesyltransferase activity (EC 2.5.1.21)
Where:
  FAPP = 2-trans,6-trans-farnesyl diphosphate(3-)
  PSQPP = presqualene diphosphate
  Homologues of squalene synthetase (LOC_OS07G10130.1) = any of MiLcomp123378_c0_seq1, MiLcomp138958_c0_seq4, MiLcomp138958_c0_seq10, MiLcomp138958_c0_seq6, MiLcomp138958_c0_seq7, MiLcomp138958_c0_seq8, MiLcomp123378_c0_seq2, MiLcomp138958_c0_seq5, MiLcomp138958_c0_seq1, MiLcomp138958_c0_seq3, MiLcomp138958_c0_seq2, MiLcomp138958_c0_seq11
Next: step 8

Step 8. presqualene diphosphate+NAD(P)H->squalene+NAD(P)++diphosphate
Equation: PSQPP + NAD(P)H → SQNE + NAD(P)+ + PPi
Takes place in: cytosol
Enzyme or catalyst: Homologues of squalene synthetase (LOC_OS07G10130.1), obsolete farnesyl-diphosphate farnesyltransferase activity (EC 2.5.1.21)
Where:
  SQNE = squalene

Step 9. zymosterol->5alpha-cholesta-7,24-dien-3beta-ol
Equation: ZSOL → 5alpha-cholesta-7,24-dien-3beta-ol
Takes place in: cytosol
Enzyme or catalyst: Homologues of 3-beta-hydroxysteroid-Delta-isomerase (LOC_OS01G01369.1), cholestenol delta-isomerase activity (EC 5.3.3.5)
Where:
  ZSOL = zymosterol
  Homologues of 3-beta-hydroxysteroid-Delta-isomerase (LOC_OS01G01369.1) = any of MiLcomp129802_c0_seq2, MiLcomp129802_c0_seq1

Participating genes (15): MiLcomp123378_c0_seq1, MiLcomp123378_c0_seq2, MiLcomp129802_c0_seq1, MiLcomp129802_c0_seq2, MiLcomp135829_c0_seq1, MiLcomp138958_c0_seq1, MiLcomp138958_c0_seq10, MiLcomp138958_c0_seq11, MiLcomp138958_c0_seq2, MiLcomp138958_c0_seq3, MiLcomp138958_c0_seq4, MiLcomp138958_c0_seq5, MiLcomp138958_c0_seq6, MiLcomp138958_c0_seq7, MiLcomp138958_c0_seq8